Organism: Oryza sativa Japonica Group
Source: MapMan bin assignment (MapMan store resource 541)

Genes assigned to this bin (1):
- LOC4324118 (uncharacterized LOC4324118)

MapMan bin: Protein biosynthesis > organelle machinery > translation initiation > methionyl-tRNA formyltransferase
Identifier: 17.6.3.1
Parent bin: Protein biosynthesis > organelle machinery > translation initiation
